L-valine biosynthesis in Trinickia violacea

Class: Amino-acid biosynthesis. Proteins placed by automatic annotation (unreviewed entries).

Sub-pathway: L-valine from pyruvate
Step 1 of 4: acetolactate synthase (EC 2.2.1.6). Genes: ilvN (FAZ95_05925, A0A4P8ILV4), FAZ95_05920 (A0A4P8IRP9), ilvB (FAZ95_26525, A0A4P8IYQ9)
  2 pyruvate + H(+) = (2S)-2-acetolactate + CO2 [RHEA:25249]
Step 2 of 4: ketol-acid reductoisomerase (NADP(+)) (EC 1.1.1.86); ketol-acid reductoisomerase [NAD(P)(+)] (EC 1.1.1.383). Genes: ilvC (FAZ95_05930, A0A4P8IJ39)
  (2R)-2,3-dihydroxy-3-methylbutanoate + NADP(+) = (2S)-2-acetolactate + NADPH + H(+) [RHEA:22068]
  (2R,3R)-2,3-dihydroxy-3-methylpentanoate + NADP(+) = (S)-2-ethyl-2-hydroxy-3-oxobutanoate + NADPH + H(+) [RHEA:13493]
Step 3 of 4: dihydroxy-acid dehydratase (EC 4.2.1.9). Genes: ilvD (FAZ95_05355, A0A4P8ILM2), ilvD (FAZ95_04820, A0A4P8IRN8)
  (2R,3R)-2,3-dihydroxy-3-methylpentanoate = (S)-3-methyl-2-oxopentanoate + H2O [RHEA:27694]
  (2R)-2,3-dihydroxy-3-methylbutanoate = 3-methyl-2-oxobutanoate + H2O [RHEA:24809]
Step 4 of 4: branched-chain-amino-acid transaminase (EC 2.6.1.42). Genes: ilvE (FAZ95_03640, A0A4P8IKV1)
  L-isoleucine + 2-oxoglutarate = (S)-3-methyl-2-oxopentanoate + L-glutamate [RHEA:24801]
  L-valine + 2-oxoglutarate = 3-methyl-2-oxobutanoate + L-glutamate [RHEA:24813]
  L-leucine + 2-oxoglutarate = 4-methyl-2-oxopentanoate + L-glutamate [RHEA:18321]
